Pathway: Lipopolysaccharide biosynthesis - Rhizobium croatiense
KEGG pathway rct00540
Organism: Rhizobium croatiense (Prokaryotes > Bacteria > Alphaproteobacteria > Rhizobium)
The steps and any description are KEGG's general ones. This genome's genes are matched to them by orthology.
Class: Metabolism > Glycan biosynthesis and metabolism

KDO2-lipid A biosynthesis, Raetz pathway, LpxL-LpxM type (module M00060, partly present):
1) UDP-N-acetyl-alpha-D-glucosamine => UDP-3-O-(3-hydroxytetradecanoyl)-N-acetylglucosamine. (3R)-3-Hydroxytetradecanoyl-[acyl-carrier protein] + UDP-N-acetyl-alpha-D-glucosamine <=> Acyl-carrier protein + UDP-3-O-(3-hydroxytetradecanoyl)-N-acetylglucosamine (R04567, EC 2.3.1.129). Catalysed by UDP-N-acetylglucosamine acyltransferase: lpxA (PYR68_08230).
2) UDP-3-O-(3-hydroxytetradecanoyl)-N-acetylglucosamine => UDP-3-O-(3-hydroxytetradecanoyl)-D-glucosamine. UDP-3-O-(3-hydroxytetradecanoyl)-N-acetylglucosamine + H2O <=> UDP-3-O-(3-hydroxytetradecanoyl)-D-glucosamine + Acetate (R04587, EC 3.5.1.108). Catalysed by UDP-3-O-[3-hydroxymyristoyl] N-acetylglucosamine deacetylase: lpxC (PYR68_12640).
3) UDP-3-O-(3-hydroxytetradecanoyl)-D-glucosamine => UDP-2,3-bis(3-hydroxytetradecanoyl)glucosamine. UDP-3-O-(3-hydroxytetradecanoyl)-D-glucosamine + (3R)-3-Hydroxytetradecanoyl-[acyl-carrier protein] <=> UDP-2,3-bis(3-hydroxytetradecanoyl)glucosamine + Acyl-carrier protein (R04550, EC 2.3.1.191). Catalysed by UDP-3-O-[3-hydroxymyristoyl] glucosamine N-acyltransferase: lpxD (PYR68_08220).
4) UDP-2,3-bis(3-hydroxytetradecanoyl)glucosamine => Lipid X. UDP-2,3-bis(3-hydroxytetradecanoyl)glucosamine + H2O <=> UMP + Lipid X (R04549, EC 3.6.1.54). Catalysed by UDP-2,3-diacylglucosamine hydrolase: PYR68_08235.
5) UDP-2,3-bis(3-hydroxytetradecanoyl)glucosamine + Lipid X => Lipid A disaccharide. UDP-2,3-bis(3-hydroxytetradecanoyl)glucosamine + Lipid X <=> UDP + Lipid A disaccharide (R04606, EC 2.4.1.182). Catalysed by lipid-A-disaccharide synthase: lpxB (PYR68_08240).
6) Lipid A disaccharide => 2,3,2'3'-Tetrakis(3-hydroxytetradecanoyl)-D-glucosaminyl-1,6-beta-D-glucosamine 1,4'-bisphosphate. ATP + Lipid A disaccharide <=> ADP + 2,3,2'3'-Tetrakis(3-hydroxytetradecanoyl)-D-glucosaminyl-1,6-beta-D-glucosamine 1,4'-bisphosphate (R04657, EC 2.7.1.130). Catalysed by tetraacyldisaccharide 4'-kinase: lpxK (PYR68_02485).
7) 2,3,2'3'-Tetrakis(3-hydroxytetradecanoyl)-D-glucosaminyl-1,6-beta-D-glucosamine 1,4'-bisphosphate => 3-Deoxy-D-manno-octulosonyl-lipid IV(A). 2,3,2'3'-Tetrakis(3-hydroxytetradecanoyl)-D-glucosaminyl-1,6-beta-D-glucosamine 1,4'-bisphosphate + CMP-3-deoxy-D-manno-octulosonate <=> 3-Deoxy-D-manno-octulosonyl-lipid IV(A) + CMP (R04658, EC 2.4.99.12). Catalysed by 3-deoxy-D-manno-octulosonic-acid transferase: waaA (PYR68_02475).
8) 3-Deoxy-D-manno-octulosonyl-lipid IV(A) => KDO2-lipid IVA. 3-Deoxy-D-manno-octulosonyl-lipid IV(A) + CMP-3-deoxy-D-manno-octulosonate <=> KDO2-lipid IVA + CMP (R05074, EC 2.4.99.13). Catalysed by 3-deoxy-D-manno-octulosonic-acid transferase: waaA.
9) KDO2-lipid IVA => Lauroyl-KDO2-lipid IV(A). Dodecanoyl-[acyl-carrier protein] + KDO2-lipid IVA <=> Lauroyl-KDO2-lipid IV(A) + Acyl-carrier protein (R05146, EC 2.3.1.241). Catalysed by Kdo2-lipid IVA lauroyltransferase/acyltransferase: PYR68_10705.
10) Lauroyl-KDO2-lipid IV(A) => KDO2-lipid A. Reaction R05075. No gene is listed for this step.

Further reactions:
  Lipid IVB => Deacyl-lipid IVB. Lipid IVB + H2O <=> Deacyl-lipid IVB + (R)-3-Hydroxymyristic acid (R12198, EC 3.1.1.-). Catalysed by lipid A 3-O-deacylase: PYR68_09815.
  2,3,2'3'-Tetrakis(3-hydroxytetradecanoyl)-D-glucosaminyl-1,6-beta-D-glucosamine 1,4'-bisphosphate => Deacyl-lipid IVA. 2,3,2'3'-Tetrakis(3-hydroxytetradecanoyl)-D-glucosaminyl-1,6-beta-D-glucosamine 1,4'-bisphosphate + H2O <=> Deacyl-lipid IVA + (R)-3-Hydroxymyristic acid (R12199, EC 3.1.1.-). Catalysed by lipid A 3-O-deacylase: PYR68_09815.
  D-Arabinose 5-phosphate => 3-Deoxy-D-manno-octulosonate 8-phosphate. 3-Deoxy-D-manno-octulosonate 8-phosphate + Orthophosphate <=> Phosphoenolpyruvate + D-Arabinose 5-phosphate + H2O (R03254, EC 2.5.1.55). Catalysed by 2-dehydro-3-deoxyphosphooctonate aldolase (KDO 8-P synthase): kdsA (PYR68_08265).
  3-Deoxy-D-manno-octulosonate => CMP-3-deoxy-D-manno-octulosonate. CTP + 3-Deoxy-D-manno-octulosonate <=> Diphosphate + CMP-3-deoxy-D-manno-octulosonate (R03351, EC 2.7.7.38). Catalysed by 3-deoxy-manno-octulosonate cytidylyltransferase (CMP-KDO synthetase): PYR68_20415.
  Octadecanoyl-[acyl-carrier protein] + H. pylori KDO2-lipid IVA <=> Stearoyl-KDO2-lipid IVA + Acyl-carrier protein (R12193, EC 2.3.1.-). Catalysed by Kdo2-lipid IVA lauroyltransferase/acyltransferase: PYR68_10705.
  D-Arabinose 5-phosphate <=> D-Ribulose 5-phosphate (R01530, EC 5.3.1.13). Catalysed by arabinose-5-phosphate isomerase: PYR68_16295.
  3-Deoxy-D-manno-octulosonyl-lipid IV(A) + CMP-3-deoxy-D-manno-octulosonate <=> Di[3-deoxy-D-manno-octulosonyl]-lipid IV(A) + CMP (R06285, EC 2.4.99.13). Catalysed by 3-deoxy-D-manno-octulosonic-acid transferase: waaA.

Other genes on the map:
  PYR68_02205: O-antigen ligase family protein [K02847; EC 2.4.99.26]
